Pathway: RNA polymerase - Bacteroides ovatus
KEGG pathway boa03020
Organism: Bacteroides ovatus (Prokaryotes > Bacteria > Bacteroidota > Bacteroides)
The steps and any description are KEGG's general ones. This genome's genes are matched to them by orthology.
Class: Genetic Information Processing > Transcription

[Genes]
- rpoA (Bovatus_02759): DNA-directed RNA polymerase subunit alpha [K03040; EC 2.7.7.6]
- Bovatus_04231: DNA-directed RNA polymerase subunit alpha [K03040; EC 2.7.7.6]
- rpoB (Bovatus_02793): DNA-directed RNA polymerase subunit beta [K03043; EC 2.7.7.6]
- rpoC (Bovatus_02792): DNA-directed RNA polymerase subunit beta' [K03046; EC 2.7.7.6]
